Organism: Taibaiella chishuiensis. Proteins placed by automatic annotation (unreviewed entries).

Other members. Genes: B0I18_10831 (A0A2P8CZB3), B0I18_101524 (A0A2P8DAY8)

Pathway: poly-(R)-3-hydroxybutanoate biosynthesis (biopolymer metabolism) in Taibaiella chishuiensis.
